Vitamins and Cofactor Biosynthesis in Methylomicrobium buryatense 5G
Subsystem of EMBL GEMs Methylomicrobium buryatense 5G, a genome-scale metabolic model of Methylomicrobium buryatense 5G. It holds 5 reactions and 3 genes.
The model file names no subsystems; reactions are grouped by the subsystem or pathway that their identifiers have in BiGG, VMH, KEGG or MetaCyc, so a group may be only a fragment of its pathway.

1. Hydroxymethylpyrimidine kinase (CTP) (HMPK2)
   4-Amino-5-hydroxymethyl-2-methylpyrimidine + CTP -> 4-Amino-2-methyl-5-phosphomethylpyrimidine + CDP + H+  (cytosol)
   Genes: WP_017842493.1

2. Hydroxymethylpyrimidine kinase (UTP) (HMPK3)
   4-Amino-5-hydroxymethyl-2-methylpyrimidine + UTP -> 4-Amino-2-methyl-5-phosphomethylpyrimidine + H+ + UDP  (cytosol)
   Genes: WP_017842493.1

3. Hydroxymethylpyrimidine kinase (GTP) (HMPK4)
   4-Amino-5-hydroxymethyl-2-methylpyrimidine + GTP -> 4-Amino-2-methyl-5-phosphomethylpyrimidine + GDP + H+  (cytosol)
   Genes: WP_017842493.1

4. 2C-methyl-D-erythritol 2,4 cyclodiphosphate dehydratase (MECDPDH4)
   2-C-methyl-D-erythritol 2,4-cyclodiphosphate + H+ + Ferredoxin (reduced form 4:2) -> 1-hydroxy-2-methyl-2-(E)-butenyl 4-diphosphate + H2O + Ferredoxin (oxidized form 4:2)  (cytosol)
   Genes: WP_017840276.1

5. Phosphopantothenate-cysteine ligase (PPNCL), EC 6.3.2.5
   D-4'-Phosphopantothenate + CTP + L-Cysteine -> N-((R)-4-Phosphopantothenoyl)-L-cysteine + CDP + H+ + Phosphate  (cytosol)
   Genes: WP_040575335.1

Genes: WP_017842493.1, WP_017840276.1, WP_040575335.1